ABC transporters - Alistipes onderdonkii subsp. vulgaris
KEGG pathway aok02010
Organism: Alistipes onderdonkii subsp. vulgaris (Prokaryotes > Bacteria > Bacteroidota > Alistipes)
Projected from a reference pathway through KEGG orthologs, so not all of it need apply to this organism.
Class: Environmental Information Processing > Membrane transport

## Interactions and regulation (reference wiring, genes placed by orthology)
  Key: -> activation, -| inhibition, => induced expression, =| repressed expression, --- binding, -+- dissociation, ..> indirect effect, -/- lost interaction, ... state change.
  Lipoprotein is linked to the complex of lolD + A3BBH6_09340 [lolC_E_F]/A3BBH6_13690 [lolC_E_F] (relation type not given)
  Lipopolysaccharide is linked to the complex of A3BBH6_00370 [lptB]/A3BBH6_22100 [lptB] + A3BBH6_14120 [lptG] + A3BBH6_28800 [lptF] (relation type not given)
  Phospholipid is linked to the complex of A3BBH6_18950 [mlaF] + A3BBH6_18940 [mlaE] + A3BBH6_21180 [mlaD] (relation type not given)
  Zinc cation is linked to the complex of A3BBH6_00150 [znuC] + A3BBH6_28790 [znuB] + A3BBH6_00140 [znuA] (relation type not given)

## Genes
  A3BBH6_21180: hypothetical protein [K02067]
  A3BBH6_18940: ABC transporter permease [K02066]
  A3BBH6_18950: ABC transporter ATP-binding protein [K02065]
  A3BBH6_00140: adhesin [K09815]
  A3BBH6_28790: zinc ABC transporter permease [K09816]
  A3BBH6_00150: zinc ABC transporter ATP-binding protein [K09817; EC 7.2.2.20]
  A3BBH6_09340: ABC transporter permease [K09808]
  A3BBH6_13690: membrane protein [K09808]
  lolD (A3BBH6_24200): lipoprotein-releasing system ATP-binding protein LolD [K09810; EC 7.6.2.-]
  A3BBH6_28800: hypothetical protein [K07091]
  A3BBH6_14120: membrane protein [K11720]
  A3BBH6_00370: ABC transporter ATP-binding protein [K06861; EC 7.5.2.5]
  A3BBH6_22100: ABC transporter ATP-binding protein [K06861; EC 7.5.2.5]
  A3BBH6_10060: cell division protein FtsX [K09811]
  A3BBH6_27060: phosphonate ABC transporter ATP-binding protein [K09812]
  msbA (A3BBH6_03080): antibiotic ABC transporter ATP-binding protein [K11085; EC 7.5.2.6]
  A3BBH6_25820: bacteriocin cleavage/export ABC transporter [K20344]
